Glutathione metabolism in Monodon monoceros

Class: Sulfur metabolism. Proteins placed by automatic annotation (unreviewed entries).

Member: gamma-glutamyltransferase (EC 2.3.2.2); glutathione gamma-glutamate hydrolase (EC 3.4.19.13); leukotriene-C4 hydrolase (EC 3.4.19.14). Genes: GGT5 (A0A8C6AX35)
  an N-terminal (5-L-glutamyl)-[peptide] + an alpha-amino acid = 5-L-glutamyl amino acid + an N-terminal L-alpha-aminoacyl-[peptide] [RHEA:23904]
  an S-substituted glutathione + H2O = an S-substituted L-cysteinylglycine + L-glutamate [RHEA:59468]
  glutathione + H2O = L-cysteinylglycine + L-glutamate [RHEA:28807]
  leukotriene C4 + H2O = leukotriene D4 + L-glutamate [RHEA:31563]
  S-[(2E,6E,10E)-geranylgeranyl]-L-glutathione + H2O = S-[(2E,6E,10E)-geranylgeranyl]-L-cysteinylglycine + L-glutamate [RHEA:65120]
Member: glutathione gamma-glutamate hydrolase (EC 3.4.19.13); gamma-glutamyltransferase (EC 2.3.2.2). Genes: GGT7 (A0A8C6AH52), GGT1 (A0A8C6AX66)
  glutathione + H2O = L-cysteinylglycine + L-glutamate [RHEA:28807]
  an N-terminal (5-L-glutamyl)-[peptide] + an alpha-amino acid = 5-L-glutamyl amino acid + an N-terminal L-alpha-aminoacyl-[peptide] [RHEA:23904]
  an S-substituted glutathione + H2O = an S-substituted L-cysteinylglycine + L-glutamate [RHEA:59468]
Member: glutathione gamma-glutamate hydrolase (EC 3.4.19.13); gamma-glutamyltransferase (EC 2.3.2.2). Genes: GGT7 (A0A8C6AI05)
  an S-substituted glutathione + H2O = an S-substituted L-cysteinylglycine + L-glutamate [RHEA:59468]
  glutathione + H2O = L-cysteinylglycine + L-glutamate [RHEA:28807]
  an N-terminal (5-L-glutamyl)-[peptide] + an alpha-amino acid = 5-L-glutamyl amino acid + an N-terminal L-alpha-aminoacyl-[peptide] [RHEA:23904]
